Pathway: RNA polymerase - Methanobrevibacter olleyae
KEGG pathway mol03020
Organism: Methanobrevibacter olleyae (Prokaryotes > Archaea > Methanobacteriota > Methanobrevibacter)
Genes are placed on KEGG's reference pathway by orthology. The organism may not use every step.
Class: Genetic Information Processing > Transcription

## Genes
* YLM1_1276: DNA-directed RNA polymerase subunit B' RpoB1 [K03044; EC 2.7.7.6]
* YLM1_1277: DNA-directed RNA polymerase subunit B'' RpoB2 [K03045; EC 2.7.7.6]
* YLM1_1275: DNA-directed RNA polymerase subunit A' RpoA1 [K03041; EC 2.7.7.6]
* YLM1_1274: DNA-directed RNA polymerase subunit A'' RpoA2 [K03042; EC 2.7.7.6]
* YLM1_0475: DNA-directed RNA polymerase subunit D RpoD [K03047; EC 2.7.7.6]
* YLM1_1509: DNA-directed RNA polymerase subunit L RpoL [K03056; EC 2.7.7.6]
* YLM1_0982: DNA-directed RNA polymerase subunit E' RpoE1 [K03049; EC 2.7.7.6]
* YLM1_1516: DNA-directed RNA polymerase subunit F RpoF [K03051; EC 2.7.7.6]
* YLM1_1278: DNA-directed RNA polymerase subunit H RpoH [K03053; EC 2.7.7.6]
* YLM1_0480: DNA-directed RNA polymerase subunit K RpoK [K03055; EC 2.7.7.6]
* YLM1_0479: DNA-directed RNA polymerase subunit N RpoN [K03058; EC 2.7.7.6]
* YLM1_0838: DNA-directed RNA polymerase subunit P RpoP 847a [K03059; EC 2.7.7.6]
